CTP biosynthesis via de novo pathway in Qipengyuania marisflavi

Class: Pyrimidine metabolism. Proteins placed by automatic annotation (unreviewed entries).

Sub-pathway: UDP from UMP (UMPK route)
Step 1 of 1: UMP kinase (EC 2.7.4.22). Genes: pyrH (FEV51_06650, A0A5S3P9B4)
  UMP + ATP = UDP + ADP [RHEA:24400]

Sub-pathway: CTP from UDP
Step 2 of 2: CTP synthase (glutamine hydrolyzing) (EC 6.3.4.2). Genes: pyrG (FEV51_01820, A0A5S3PEG2)
  UTP + L-glutamine + ATP + H2O = CTP + L-glutamate + ADP + phosphate + 2 H(+) [RHEA:26426]
  UTP + NH4(+) + ATP = CTP + ADP + phosphate + 2 H(+) [RHEA:16597]
  L-glutamine + H2O = L-glutamate + NH4(+) [RHEA:15889]
